RNA biosynthesis > DNA-dependent RNA polymerase (Pol) complexes > Pol I-V shared regulatory components > subunit 6
Triticum dicoccoides, MapMan bin assignment (PLAZA 5.0)

Identifier: 15.1.6.4
Parent bin: RNA biosynthesis > DNA-dependent RNA polymerase (Pol) complexes > Pol I-V shared regulatory components

Genes assigned to this bin (2):
- TRIDC2AG021330
- TRIDC2BG025290
